Organism: Pelobacter propionicus DSM 2379. Proteins placed by automatic annotation (unreviewed entries).

Sub-pathway: GDP-L-fucose from GDP-alpha-D-mannose
Step 2 of 2: GDP-L-fucose synthase (EC 1.1.1.271). Genes: fcl (Ppro_1425, A1ANX1)
  GDP-beta-L-fucose + NADP(+) = GDP-4-dehydro-alpha-D-rhamnose + NADPH + H(+) [RHEA:18885]

Pathway: GDP-L-fucose biosynthesis via de novo pathway (nucleotide-sugar biosynthesis) in Pelobacter propionicus DSM 2379.
